Organism: Montanilutibacter psychrotolerans. Proteins placed by automatic annotation (unreviewed entries).

Member: 6-carboxytetrahydropterin synthase (EC 4.1.2.50). Genes: queD (EER27_15070, A0A3M8SRX2)
  7,8-dihydroneopterin 3'-triphosphate + H2O = 6-carboxy-5,6,7,8-tetrahydropterin + triphosphate + acetaldehyde + 2 H(+) [RHEA:27966]
Member: 7-carboxy-7-deazaguanine synthase (EC 4.3.99.3). Genes: queE (EER27_07420, A0A3M8SU39)
  6-carboxy-5,6,7,8-tetrahydropterin + H(+) = 7-carboxy-7-carbaguanine + NH4(+) [RHEA:27974]
Member: 7-cyano-7-deazaguanine synthase (EC 6.3.4.20). Genes: queC (EER27_07415, A0A3M8SY81)
  7-carboxy-7-carbaguanine + NH4(+) + 2 ATP = 7-cyano-7-carbaguanine + 2 AMP + 2 diphosphate + 2 H(+) [RHEA:27982]

Pathway: 7-cyano-7-deazaguanine biosynthesis (purine metabolism) in Montanilutibacter psychrotolerans.
